AGORA2 Mycobacterium abscessus subsp bolletii BD: Fructose and mannose metabolism
Organism: Mycobacterium abscessus subsp bolletii BD
6 reactions and 7 genes.
Reactions are grouped by the subsystem they have in other AGORA2 strains.

1. D-Fructose 1-Phosphate D-Glyceraldehyde-3-Phosphate-Lyase (FBA2), EC 4.1.2.13
   D-Fructose 1-phosphate <=> Dihydroxyacetone phosphate + D-Glyceraldehyde  (cytoplasm)
   Genes: Mycobacterium_abscessus_subsp_bolletii_BD__.RAST.CDS.4374
   Rhea 30854; KEGG R02568; MetaNetX MNXR99460

2. Phosphomannomutase (PMANM), EC 5.4.2.8
   D-Mannose 1-phosphate <=> D-Mannose 6-phosphate  (cytoplasm)
   Genes: Mycobacterium_abscessus_subsp_bolletii_BD__.RAST.CDS.3653
   Rhea 11143; KEGG R01818; MetaNetX MNXR101729

3. Mannose-6-Phosphate Isomerase (MAN6PI), EC 5.3.1.8
   D-Mannose 6-phosphate <=> D-Fructose 6-phosphate  (cytoplasm)
   Genes: Mycobacterium_abscessus_subsp_bolletii_BD__.RAST.CDS.1585 or Mycobacterium_abscessus_subsp_bolletii_BD__.RAST.CDS.3651
   KEGG R01819; MetaNetX MNXR101382

4. D-Fructose-6-phosphate D-erythrose-4-phosphate-lyase (F6PE4PL), EC 4.1.2.22
   D-Fructose 6-phosphate + hydrogenphosphate => Acetyl phosphate + D-Erythrose 4-phosphate + Water  (cytoplasm)
   Genes: Mycobacterium_abscessus_subsp_bolletii_BD__.RAST.CDS.2385
   MetaNetX MNXR84793

5. D-Sorbitol Dehydrogenase (D-Fructose Producing) (SBTD_D2), EC 1.1.1.14, 1.1.1.15
   Nicotinamide adenine dinucleotide + D-glucitol => D-Fructose + proton + Nicotinamide adenine dinucleotide - reduced  (cytoplasm)
   Genes: Mycobacterium_abscessus_subsp_bolletii_BD__.RAST.CDS.474
   KEGG R00875; MetaNetX MNXR104283

6. Hexokinase (D-Fructose:ATP) (HEX7), EC 2.7.1.1, 2.7.1.4
   ATP + D-Fructose => ADP + D-Fructose 6-phosphate + proton  (cytoplasm)
   Genes: Mycobacterium_abscessus_subsp_bolletii_BD__.RAST.CDS.345
   KEGG R00867; MetaNetX MNXR100614

Genes: Mycobacterium_abscessus_subsp_bolletii_BD__.RAST.CDS.2385, Mycobacterium_abscessus_subsp_bolletii_BD__.RAST.CDS.4374, Mycobacterium_abscessus_subsp_bolletii_BD__.RAST.CDS.345, Mycobacterium_abscessus_subsp_bolletii_BD__.RAST.CDS.1585, Mycobacterium_abscessus_subsp_bolletii_BD__.RAST.CDS.3651, Mycobacterium_abscessus_subsp_bolletii_BD__.RAST.CDS.3653, Mycobacterium_abscessus_subsp_bolletii_BD__.RAST.CDS.474